Organism: Manihot esculenta
Source: MapMan bin assignment (MapMan store resource 540)

Genes assigned to this bin (20):
- LOC110620313 (peptidyl-prolyl cis-trans isomerase FKBP19, chloroplastic)
- LOC110615195 (peptidyl-prolyl cis-trans isomerase FKBP18, chloroplastic)
- LOC110603452 (peptidyl-prolyl cis-trans isomerase FKBP13, chloroplastic)
- manes.18g047900
- LOC110602327 (peptidyl-prolyl cis-trans isomerase PASTICCINO1)
- LOC110620570 (70 kDa peptidyl-prolyl isomerase)
- LOC110629357 (peptidyl-prolyl cis-trans isomerase FKBP15-1)
- LOC110600180 (peptidyl-prolyl cis-trans isomerase FKBP53)
- LOC110622763 (peptidyl-prolyl cis-trans isomerase FKBP16-4, chloroplastic)
- LOC110629419 (photosynthetic NDH subunit of lumenal location 4, chloroplastic)
- LOC110627694 (peptidyl-prolyl cis-trans isomerase FKBP15-1)
- LOC110613090 (peptidyl-prolyl cis-trans isomerase FKBP16-3, chloroplastic)
- LOC110618631 (peptidyl-prolyl cis-trans isomerase FKBP12)
- LOC110622589 (peptidyl-prolyl cis-trans isomerase FKBP16-1, chloroplastic)
- LOC110614698 (peptidyl-prolyl cis-trans isomerase FKBP62)
- LOC110619261 (peptidyl-prolyl cis-trans isomerase FKBP42)
- LOC110600288 (peptidyl-prolyl cis-trans isomerase FKBP17-2, chloroplastic)
- LOC110619084 (peptidyl-prolyl cis-trans isomerase FKBP20-2, chloroplastic)
- LOC110619280 (peptidyl-prolyl cis-trans isomerase FKBP20-1)
- LOC110628515 (peptidyl-prolyl cis-trans isomerase FKBP62)

MapMan bin: Protein modification > protein folding > protein folding catalyst (FKBP)
Identifier: 18.13.2
Parent bin: Protein modification > protein folding
